Hydrogen sulfide biosynthesis in Sphingomonas adhaesiva

Class: Sulfur metabolism. Proteins placed by automatic annotation (unreviewed entries).

Sub-pathway: sulfite from sulfate
Step 1 of 3: sulfate adenylyltransferase (EC 2.7.7.4). Genes: cysD (COA07_07820, A0A2A4I8W3)
  sulfate + ATP + H(+) = adenosine 5'-phosphosulfate + diphosphate [RHEA:18133]
Step 1 of 3: sulfate adenylyltransferase (EC 2.7.7.4); adenylyl-sulfate kinase (EC 2.7.1.25). Genes: cysC (COA07_07825, A0A2A4I7I0)
  sulfate + ATP + H(+) = adenosine 5'-phosphosulfate + diphosphate [RHEA:18133]
  adenosine 5'-phosphosulfate + ATP = 3'-phosphoadenylyl sulfate + ADP + H(+) [RHEA:24152]
